Prephenate biosynthesis in Thermomonas fusca

Class: Metabolic intermediate biosynthesis. Proteins placed by automatic annotation (unreviewed entries).

Sub-pathway: prephenate from chorismate
Step 1 of 1: chorismate mutase (EC 5.4.99.5); prephenate dehydratase (EC 4.2.1.51). Genes: pheA (E5S66_10350, A0A5R9PD90)
  chorismate = prephenate [RHEA:13897]
  prephenate + H(+) = 3-phenylpyruvate + CO2 + H2O [RHEA:21648]
